Pathway: Oxidative phosphorylation - Pseudoblastomonas flavescens
KEGG pathway aflv00190
Organism: Pseudoblastomonas flavescens (Prokaryotes > Bacteria > Alphaproteobacteria > Pseudoblastomonas)
Derived from the reference map by orthology, which does not show that the pathway is active here.
Class: Metabolism > Energy metabolism

[Reactions]
Succinate + Quinone => Fumarate + Hydroquinone. Quinone + Succinate <=> Hydroquinone + Fumarate (R02164, EC 1.3.5.1). Catalysed by succinate dehydrogenase flavoprotein subunit: sdhA (QQW98_10790); succinate dehydrogenase iron-sulfur subunit: QQW98_12670; succinate dehydrogenase cytochrome b subunit: sdhC (QQW98_10780); succinate dehydrogenase membrane anchor subunit: sdhD (QQW98_10785).
Ubiquinone + NADH + H+ => Ubiquinol + NAD+. Ubiquinone + NADH + H+ + 4 H+ <=> Ubiquinol + NAD+ + 4 H+ (R11945, EC 7.1.1.2). Catalysed by NADH-quinone oxidoreductase subunit A: ndhC (QQW98_10925); NADH-quinone oxidoreductase subunit B: QQW98_10930; NADH-quinone oxidoreductase subunit C: QQW98_10940; NADH-quinone oxidoreductase subunit D: QQW98_10950; NADH-quinone oxidoreductase subunit E: nuoE (QQW98_10960); NADH-quinone oxidoreductase subunit F: nuoF (QQW98_10975); NADH-quinone oxidoreductase subunit G: nuoG (QQW98_10985); NADH-quinone oxidoreductase subunit H: nuoH (QQW98_10995); NADH-quinone oxidoreductase subunit I: nuoI (QQW98_11000); NADH-quinone oxidoreductase subunit J: QQW98_11005; NADH-quinone oxidoreductase subunit K: nuoK (QQW98_11010); NADH-quinone oxidoreductase subunit L: nuoL (QQW98_11015); NADH-quinone oxidoreductase subunit M: QQW98_11020; NADH-quinone oxidoreductase subunit N: nuoN (QQW98_11025).

[Other genes on the map]
petA (QQW98_04585): ubiquinol-cytochrome c reductase iron-sulfur subunit [K00411; EC 7.1.1.8]
QQW98_04580: cytochrome b/b6 [K00412]
QQW98_04575: cytochrome c1 [K00413]
QQW98_09655: heme o synthase [K02257; EC 2.5.1.141]
QQW98_09670: cytochrome c oxidase subunit 3 [K02276; EC 7.1.1.9]
ctaD (QQW98_09650): cytochrome c oxidase subunit I [K02274; EC 7.1.1.9]
QQW98_06560: cbb3-type cytochrome c oxidase subunit I [K15408; EC 7.1.1.9]
QQW98_06555: c-type cytochrome [K02275; EC 7.1.1.9]
coxB (QQW98_09645): cytochrome c oxidase subunit II [K02275; EC 7.1.1.9]
QQW98_09665: cytochrome c oxidase assembly protein [K02258]
QQW98_05210: COX15/CtaA family protein [K02259; EC 1.17.99.9]
ccoN (QQW98_02900): cytochrome-c oxidase, cbb3-type subunit I [K00404; EC 7.1.1.9]
ccoO (QQW98_02895): cytochrome-c oxidase, cbb3-type subunit II [K00405]
QQW98_02890: cbb3-type cytochrome c oxidase subunit 3 [K00407]
ccoP (QQW98_02885): cytochrome-c oxidase, cbb3-type subunit III [K00406]
QQW98_02760: cytochrome ubiquinol oxidase subunit I [K00425; EC 7.1.1.7]
cydB (QQW98_02765): cytochrome d ubiquinol oxidase subunit II [K00426; EC 7.1.1.7]
QQW98_07380: cytochrome c family protein [K08738]
atpA (QQW98_00325): F0F1 ATP synthase subunit alpha [K02111; EC 7.1.2.2, 7.2.2.1]
atpD (QQW98_00335): F0F1 ATP synthase subunit beta [K02112; EC 7.1.2.2, 7.2.2.1]
QQW98_00330: F0F1 ATP synthase subunit gamma [K02115]
QQW98_00320: F0F1 ATP synthase subunit delta [K02113]
QQW98_00340: ATP synthase F1 subunit epsilon [K02114]
QQW98_10435: F0F1 ATP synthase subunit A [K02108]
QQW98_10445: ATPase [K02109]
QQW98_10450: hypothetical protein [K02109]
QQW98_10440: F0F1 ATP synthase subunit C [K02110]
ppa (QQW98_05980): inorganic diphosphatase [K01507; EC 3.6.1.1]
QQW98_09745: RNA degradosome polyphosphate kinase [K00937; EC 2.7.4.1]
ppk2 (QQW98_03955): polyphosphate kinase 2 [K22468; EC 2.7.4.34]

[Modules complete in this genome]
Cytochrome c oxidase, cbb3-type (M00156)
NADH:quinone oxidoreductase, prokaryotes (M00144)
Succinate dehydrogenase, prokaryotes (M00149)
Cytochrome bc1 complex respiratory unit (M00151)
Cytochrome c oxidase, prokaryotes (M00155)
F-type ATPase, prokaryotes and chloroplasts (M00157)
